Organism: Brassica oleracea
Source: PlantRegMap (part 1 of 8)

Genes with the motif in their promoter (13650):
LOC106344539, LOC106305902, LOC106331084, LOC106326428, LOC106331956, LOC106304063, LOC106327930, LOC106293588, LOC106293546, LOC106296496, LOC106334594, LOC106328956, LOC106308440, LOC106336647, LOC106306254, LOC106299408, LOC106305622, LOC106320171, LOC106331513, LOC106315619, LOC106307873, LOC106327915, LOC106313817, LOC106320798, LOC106326670,
LOC106339556, LOC106306510, LOC106295695, LOC106328528, LOC106319508, LOC106335997, LOC106344881, LOC106293286, LOC106327431, LOC106304051, LOC106343884, LOC106327662, LOC106305484, LOC106309270, LOC106345135, LOC106319641, LOC106315848, LOC106336585, LOC106292576, LOC106341004, LOC106295141, LOC106307309, LOC106328563, LOC106317871, LOC106297456,
LOC106294202, LOC106321460, LOC106325089, LOC106298232, LOC106308015, LOC106342884, LOC106333299, LOC106294039, LOC106296512, LOC106313309, LOC106339181, LOC106307227, LOC106339373, LOC106328247, LOC106303873, LOC106342270, LOC106317267, LOC106325550, LOC106329272, LOC106299513, LOC106329125, LOC106310309, LOC106323842, LOC106340808, LOC106327369,
LOC106324738, LOC106340181, LOC106324415, LOC106328940, LOC106344275, LOC106339761, LOC106313282, LOC106315871, LOC106299456, LOC106343100, LOC106312692, LOC106297842, LOC106297861, LOC106310288, LOC106317923, LOC106317908, LOC106323286, LOC106334284, LOC106295462, LOC106309918, LOC106331165, LOC106335682, LOC106318006, LOC106307700, LOC106339786,
LOC106339062, LOC106298904, LOC106299018, LOC106306234, LOC106335466, LOC106299922, LOC106343848, LOC106297646, LOC106343186, LOC106329013, LOC106338438, LOC106303670, LOC106295269, LOC106307965, LOC106339209, LOC106304780, LOC106333024, LOC106335152, LOC106320464, LOC106311630, LOC106313729, LOC106293122, LOC106327237, LOC106293523, LOC106334356,
LOC106293017, LOC106302537, LOC106337469, LOC106340225, LOC106298346, LOC106305365, LOC106334997, LOC106309626, LOC106342741, LOC106337751, LOC106330095, LOC106296659, LOC106337359, LOC106336806, LOC106314611, LOC106323292, LOC106292583, LOC106308388, LOC106301794, LOC106326423, LOC106339974, LOC106312711, LOC106328518, LOC106323042, LOC106305656,
LOC106325707, LOC106297310, LOC106312138, LOC106344054, LOC106317863, LOC106338204, LOC106293197, LOC106335430, LOC106333465, LOC106304887, LOC106329979, LOC106307366, LOC106292614, LOC106343767, LOC106329590, LOC106307637, LOC106330469, LOC106306265, LOC106293275, LOC106342956, LOC106315793, LOC106317197, LOC106322302, LOC106293420, LOC106320641,
LOC106315893, LOC106299866, LOC106307996, LOC106311106, LOC106316418, LOC106318758, LOC106337410, LOC106309861, LOC106311119, LOC106332206, LOC106300480, LOC106304283, LOC106344932, LOC106313027, LOC106313679, LOC106310813, LOC106299990, TRNAL-UAG, LOC106318567, LOC106312779, LOC106336611, LOC106326045, LOC106332142, LOC106315429, LOC106311513,
LOC106316125, LOC106306236, LOC106331624, LOC106316591, LOC106342910, LOC106325988, LOC106298119, LOC106321600, LOC106344042, LOC106344611, LOC106341212, LOC106312147, LOC106308395, LOC106303895, LOC106305453, LOC106328009, LOC106314211, LOC106308609, LOC106334006, LOC106335173, LOC106332162, LOC106343671, LOC106337108, LOC106311311, LOC106307684,
LOC106323625, LOC106340521, LOC106295623, LOC106318498, LOC106326153, LOC106301463, LOC106312693, LOC106326353, LOC106302920, LOC106318698, LOC106293173, LOC106326105, LOC106329297, LOC106313842, LOC106311953, LOC106307591, LOC106336853, LOC106328094, LOC106335814, LOC106299384, LOC106310383, LOC106316109, LOC106303158, LOC106316105, LOC106296568,
LOC106301792, LOC106304492, LOC106296889, LOC106300680, LOC106296000, LOC106297085, LOC106297140, LOC106338327, LOC106312853, LOC106318229, LOC106303777, LOC106330208, LOC106332101, LOC106297544, LOC106316637, LOC106297783, LOC106308176, LOC106320401, LOC106306821, LOC106306126, LOC106304297, LOC106320437, LOC106312395, LOC106312808, LOC106325263,
LOC106317970, LOC106294851, LOC106303879, LOC106318279, LOC106324850, LOC106310298, LOC106335964, LOC106331343, LOC106330717, LOC106295569, LOC106300497, LOC106328521, LOC106318444, LOC106340629, LOC106326137, LOC106304125, LOC106318781, LOC106294632, LOC106312389, LOC106343840, LOC106327718, LOC106328867, LOC106324907, LOC106301627, LOC106331684,
LOC106314024, LOC106337782, LOC106300507, LOC106317933, LOC106329848, LOC106300601, LOC106329437, LOC106306321, LOC106293157, LOC106306467, LOC106318820, LOC106321361, LOC106316897, LOC106294669, LOC106342395, LOC106294338, LOC106319628, LOC106339411, LOC106304972, LOC106320961, LOC106341865, LOC106310797, LOC106311806, LOC106322949, LOC106335410,
LOC106318626, LOC106304845, LOC106343893, LOC106322637, LOC106303077, LOC106309584, LOC106294328, LOC106328075, LOC106321617, LOC106312307, LOC106325065, LOC106327444, LOC106344381, LOC106315564, LOC106338538, LOC106307699, LOC106293774, LOC106317753, LOC106302928, LOC106306484, LOC106293213, LOC106335373, LOC106327244, LOC106319573, LOC106298730,
LOC106316572, LOC106297384, LOC106342985, LOC106312025, LOC106336260, LOC106319146, LOC106296579, LOC106321363, LOC106304644, LOC106317288, LOC106328809, LOC106295858, LOC106315384, LOC106334452, LOC106302337, LOC106318466, LOC106332270, LOC106344199, LOC106338764, LOC106322698, LOC106341967, LOC106297322, LOC106312995, LOC106317321, LOC106292499,
LOC106298137, LOC106341670, LOC106293270, LOC106298375, LOC106329960, LOC106309310, LOC106342002, LOC106318262, LOC106317407, LOC106336901, LOC106329545, LOC106293007, LOC106338846, LOC106319968, LOC106314049, LOC106341821, LOC106323844, LOC106319330, LOC106313520, LOC106338816, LOC106293032, LOC106337258, LOC106309390, LOC106303637, LOC106307054,
LOC106336989, LOC106341938, LOC106309964, LOC106328364, LOC106327206, LOC106304757, LOC106310725, LOC106311848, LOC106344533, LOC106314092, LOC106343188, LOC106331039, LOC106311093, LOC106301351, LOC106325936, LOC106319148, LOC106341256, LOC106311019, LOC106310735, LOC106315522, LOC106297037, LOC106331424, LOC106296492, LOC106325514, LOC106317234,
LOC106326748, LOC106308174, LOC106332532, LOC106340324, LOC106328623, LOC106323808, LOC106299301, LOC106342849, LOC106344001, LOC106301659, LOC106295612, LOC106337637, LOC106341629, LOC106312810, LOC106292924, LOC106341066, LOC106344293, LOC106339737, LOC106303108, LOC106339820, LOC106328426, LOC106295766, LOC106337781, LOC106314670, LOC106331351,
LOC106309051, LOC106319289, LOC106315095, LOC106304448, LOC106293503, LOC106337279, LOC106305407, LOC106345043, LOC106292302, LOC106318304, LOC106335120, LOC106342478, LOC106309494, LOC106295657, LOC106302397, LOC106294136, LOC106301821, LOC106304309, LOC106329232, LOC106306261, LOC106331266, LOC106297520, LOC106319182, LOC106341750, LOC106335441,
LOC106342693, LOC106321102, LOC106323099, LOC106298380, LOC106302022, LOC106328508, LOC106326167, LOC106311526, LOC106325668, LOC106307276, LOC106315801, LOC106314197, LOC106312920, LOC106344379, LOC106297884, LOC106296540, LOC106325357, LOC106299935, LOC106333498, LOC106296682, LOC106342406, LOC106343470, LOC106326612, LOC106317744, LOC106308077,
LOC106304831, LOC106292971, LOC106315319, LOC106326432, LOC106294957, LOC106310649, LOC106318166, LOC106334402, LOC106325018, LOC106311416, LOC106292582, LOC106298014, LOC106331442, LOC106336552, LOC106336916, LOC106294710, LOC106339835, LOC106295081, LOC106343491, LOC106327303, LOC106332205, LOC106321215, LOC106323693, LOC106314428, LOC106313121,
LOC106336930, LOC106326505, LOC106336955, LOC106307044, LOC106307808, LOC106310750, LOC106340763, LOC106298311, LOC106322761, LOC106336938, LOC106306082, LOC106299605, LOC106331955, LOC106340026, LOC106292450, LOC106297169, LOC106325990, LOC106317891, LOC106297088, LOC106307831, LOC106340723, LOC106334870, LOC106304338, LOC106301807, LOC106328739,
LOC106341022, LOC106329334, LOC106344506, LOC106295190, LOC106344968, LOC106324700, LOC106318474, LOC106323813, LOC106304520, LOC106315602, LOC106307230, LOC106319900, LOC106310757, LOC106331771, LOC106299947, LOC106298970, LOC106318185, LOC106299696, LOC106330868, LOC106327232, LOC106328823, LOC106292457, LOC106310523, LOC106316374, LOC106323868,
LOC106306397, LOC106325039, LOC106331721, LOC106327938, LOC106317319, LOC106310072, LOC106326285, LOC106342911, LOC106333023, LOC106334628, LOC106339103, LOC106334083, LOC106327438, LOC106326403, LOC106298416, LOC106329976, LOC106314717, LOC106311038, LOC106310770, LOC106325584, LOC106292874, LOC106342389, LOC106307612, LOC106322128, LOC106316160,
LOC106344064, LOC106307325, LOC106317924, LOC106339555, LOC106325314, LOC106319571, LOC106319331, LOC106317518, LOC106342238, LOC106309113, LOC106301144, LOC106298920, LOC106302712, LOC106328162, LOC106318073, LOC106310493, LOC106313662, LOC106325577, LOC106339841, LOC106314482, LOC106305368, LOC106330432, LOC106327542, LOC106297848, LOC106292401,
LOC106334170, LOC106329687, LOC106301109, LOC106300024, LOC106301028, LOC106298151, LOC106335911, LOC106301175, LOC106344482, LOC106313983, LOC106331443, LOC106300531, LOC106328363, LOC106293675, LOC106332164, LOC106320779, LOC106338553, LOC106336136, LOC106313581, LOC106324567, LOC106320659, LOC106314145, LOC106307480, LOC106324569, LOC106317551,
LOC106310497, LOC106313389, LOC106308309, LOC106339870, LOC106296497, LOC106343318, LOC106301344, LOC106343636, LOC106314956, LOC106342577, LOC106301818, LOC106303799, LOC106343517, LOC106299742, LOC106327996, LOC106320760, LOC106299288, LOC106329392, LOC106332578, LOC106321156, LOC106300150, LOC106321369, LOC106324728, LOC106305329, LOC106340684,
LOC106335214, LOC106312959, LOC106344175, LOC106319080, LOC106335859, LOC106336824, LOC106308541, LOC106307103, LOC106326584, LOC106310969, LOC106310410, LOC106302182, LOC106295726, LOC106333903, LOC106335888, LOC106342714, LOC106339180, LOC106319415, LOC106342989, LOC106319812, LOC106299196, LOC106312094, LOC106309534, LOC106312716, LOC106319072,
LOC106298501, LOC106337773, LOC106300698, LOC106312014, LOC106319868, LOC106312426, LOC106301215, LOC106295716, LOC106301695, LOC106309425, LOC106297658, LOC106304803, LOC106335611, LOC106324430, LOC106306610, LOC106327302, LOC106329475, LOC106318179, LOC106312723, LOC106309920, LOC106336252, LOC106324597, LOC106339122, LOC106338506, LOC106303130,
LOC106336616, LOC106296885, LOC106294409, LOC106313375, LOC106294954, LOC106333858, LOC106303402, LOC106344268, LOC106336932, LOC106312219, LOC106319292, LOC106318016, LOC106341855, LOC106303568, LOC106329433, LOC106302157, LOC106309790, LOC106304503, LOC106336535, LOC106318608, LOC106342683, LOC106300721, LOC106344980, LOC106293885, LOC106296463,
LOC106332355, LOC106322917, LOC106334818, LOC106323002, LOC106326561, LOC106343599, LOC106324957, LOC106296448, LOC106340291, LOC106298283, LOC106303272, LOC106340694, LOC106325916, LOC106292473, LOC106334071, LOC106343744, LOC106316085, LOC106298088, LOC106327992, LOC106314694, LOC106310035, LOC106323112, LOC106317013, LOC106301511, LOC106328457,
LOC106306694, LOC106304998, LOC106304468, LOC106325401, LOC106300489, LOC106341661, LOC106300290, LOC106332606, LOC106341570, LOC106306970, LOC106323175, LOC106307377, LOC106303710, LOC106298486, LOC106304070, LOC106309618, LOC106299913, LOC106334465, LOC106319583, LOC106313833, LOC106335941, LOC106305194, LOC106306706, LOC106323934, LOC106344000,
LOC106301057, LOC106316946, LOC106330516, LOC106301506, LOC106309497, LOC106295579, LOC106299151, LOC106331275, LOC106321890, LOC106296955, LOC106309721, LOC106295592, LOC106310479, LOC106313196, LOC106340006, LOC106313646, LOC106317714, LOC106302178, LOC106330102, LOC106312191, LOC106316668, LOC106294736, LOC106303894, LOC106312399, LOC106320312,
LOC106309060, LOC106299424, LOC106332082, LOC106300452, LOC106327525, LOC106319863, LOC106326750, LOC106306500, LOC106300933, LOC106301896, LOC106295309, LOC106325061, LOC106325980, LOC106318051, LOC106307863, LOC106301536, LOC106323558, LOC106334466, LOC106316088, LOC106295605, LOC106301635, LOC106330200, LOC106330221, LOC106310759, LOC106312638,
LOC106310995, LOC106294026, LOC106300075, LOC106293526, LOC106319770, LOC106338892, LOC106299677, LOC106325123, LOC106332281, LOC106300389, LOC106293609, LOC106313211, LOC106301538, LOC106327630, LOC106300257, LOC106299407, LOC106326658, LOC106309837, LOC106334966, LOC106333573, LOC106339787, LOC106316062, LOC106324900, LOC106313967, LOC106299334,
LOC106310372, LOC106316563, LOC106333027, LOC106307459, LOC106318768, LOC106298158, LOC106318300, LOC106316447, LOC106343265, LOC106305529, LOC106300342, LOC106335522, LOC106307957, LOC106306546, LOC106307261, LOC106339013, LOC106324848, LOC106345082, LOC106299496, LOC106337861, LOC106324324, LOC106317097, LOC106339632, LOC106333740, LOC106319894,
LOC106301307, LOC106321725, LOC106294380, LOC106319381, LOC106327868, LOC106316087, LOC106306979, LOC106313264, LOC106294503, LOC106299464, LOC106293770, LOC106343138, LOC106294715, LOC106326231, LOC106292581, LOC106332446, LOC106310960, LOC106304948, LOC106335817, LOC106325994, LOC106293152, LOC106321335, LOC106302319, LOC106343332, TRNAA-CGC,
LOC106301832, LOC106297411, LOC106307569, LOC106342596, LOC106327987, LOC106340915, LOC106318821, LOC106309693, LOC106318726, LOC106294614, LOC106306676, LOC106303486, LOC106296554, LOC106325620, LOC106326001, LOC106323795, LOC106295056, LOC106295547, LOC106329107, LOC106307156, LOC106292189, LOC106313161, LOC106301470, LOC106315835, LOC106337197,
LOC106325083, LOC106343333, LOC106326858, LOC106293746, LOC106316492, LOC106295360, LOC106332114, LOC106318435, LOC106305925, LOC106295139, LOC106301064, LOC106337265, LOC106297084, LOC106329075, LOC106343441, LOC106335737, LOC106327356, LOC106337238, LOC106331859, LOC106325281, LOC106337424, LOC106323985, LOC106312457, LOC106312407, LOC106325402,
LOC106323303, LOC106313306, LOC106311155, LOC106326621, LOC106301539, LOC106336997, LOC106292365, LOC106309244, LOC106344110, LOC106332636, LOC106321888, LOC106336854, LOC106320527, LOC106320149, LOC106298912, LOC106321348, LOC106301098, LOC106338389, LOC106304454, LOC106296574, LOC106335498, LOC106319261, LOC106305229, LOC106343408, LOC106298294,
LOC106342535, LOC106295690, LOC106335621, LOC106299782, LOC106320194, LOC106333711, LOC106336025, LOC106292539, LOC106296161, LOC106334926, LOC106323496, LOC106334758, LOC106295296, LOC106340296, LOC106298470, LOC106343970, LOC106336527, LOC106326834, LOC106343243, LOC106296188, LOC106324347, LOC106335644, LOC106311228, LOC106323792, LOC106295661,
LOC106333414, LOC106317543, LOC106303093, LOC106305495, LOC106301342, LOC106309266, LOC106317099, LOC106299006, LOC106309008, LOC106314466, LOC106303896, LOC106305778, LOC106335615, LOC106314812, LOC106307071, LOC106326735, LOC106319048, LOC106314285, LOC106325796, LOC106298050, LOC106318200, LOC106296556, LOC106332825, LOC106304481, LOC106320258,
LOC106304514, LOC106311658, LOC106335221, LOC106330598, LOC106306922, LOC106343484, LOC106329077, LOC106342781, LOC106300467, LOC106341014, LOC106309621, LOC106343678, LOC106316702, LOC106330172, LOC106325026, LOC106313181, LOC106332221, LOC106344843, LOC106330910, LOC106325764, LOC106324714, LOC106333241, LOC106326925, LOC106330527, LOC106302454,
LOC106324726, LOC106324827, LOC106329270, LOC106310308, LOC106313553, LOC106299804, LOC106298482, LOC106318722, LOC106336202, LOC106328671, LOC106343562, LOC106344538, LOC106304609, LOC106320389, LOC106294094, LOC106338735, LOC106307458, LOC106330023, LOC106344831, LOC106307516, LOC106295822, LOC106313115, LOC106337030, LOC106301911, LOC106305830,
LOC106292872, LOC106292616, LOC106329752, LOC106313607, LOC106302206, LOC106316057, LOC106305651, LOC106315608, LOC106300922, LOC106294930, LOC106293847, LOC106315587, LOC106325176, LOC106331169, LOC106312054, LOC106310746, LOC106340900, LOC106330694, LOC106326035, LOC106336397, LOC106321626, LOC106326762, LOC106342755, LOC106305198, LOC106309987,
LOC106316250, LOC106307019, LOC106306869, LOC106311745, LOC106314364, LOC106296417, LOC106335587, LOC106308043, LOC106339035, LOC106325856, LOC106303645, LOC106336909, LOC106344773, LOC106329691, LOC106298483, LOC106309458, LOC106332462, LOC106302921, LOC106343605, LOC106336356, LOC106321397, LOC106325225, LOC106302926, LOC106311123, LOC106303222,
LOC106330471, LOC106334648, LOC106335137, LOC106308767, LOC106313674, LOC106299794, LOC106301915, LOC106343864, LOC106310822, LOC106342930, LOC106336931, LOC106339435, LOC106293521, LOC106304736, LOC106342382, LOC106300026, LOC106309650, LOC106333852, LOC106332150, LOC106293205, LOC106309604, LOC106332186, LOC106311600, LOC106319768, LOC106343888,
LOC106315154, LOC106304071, LOC106300005, LOC106338930, LOC106294906, LOC106335584, LOC106330156, LOC106335357, LOC106305891, LOC106295658, LOC106309295, LOC106297563, LOC106315541, LOC106319149, LOC106299070, LOC106339996, LOC106339166, LOC106309965, LOC106344803, LOC106296668, LOC106300190, LOC106325009, LOC106339394, LOC106333219, LOC106296906,
LOC106314594, LOC106324775, LOC106307485, LOC106316576, LOC106324809, LOC106311837, LOC106334504, LOC106319452, LOC106313713, LOC106342878, LOC106300884, LOC106292850, LOC106328291, LOC106309416, LOC106328215, LOC106324846, LOC106303584, LOC106318418, LOC106342008, LOC106330396, LOC106335126, LOC106296327, LOC106308478, LOC106309280, LOC106299005,
LOC106328451, LOC106332879, LOC106311826, LOC106341516, LOC106299755, LOC106340045, LOC106293619, LOC106336668, LOC106301570, LOC106309828, LOC106325644, LOC106313246, LOC106320536, LOC106343489, LOC106298042, LOC106315605, LOC106311787, LOC106320999, LOC106307853, LOC106317766, LOC106341722, LOC106314079, LOC106332362, LOC106335609, LOC106293487,
LOC106333268, LOC106337880, LOC106326273, LOC106305306, LOC106328952, LOC106325793, LOC106326592, LOC106303503, LOC106338828, LOC106294452, LOC106315439, LOC106334922, LOC106342550, LOC106336075, LOC106334425, LOC106294739, LOC106305748, LOC106336671, LOC106323947, LOC106339348, LOC106334035, LOC106312802, LOC106295876, LOC106340859, LOC106316736,
LOC106337243, LOC106343521, LOC106318584, LOC106330209, LOC106341856, LOC106296436, LOC106340443, LOC106306773, TRNAG-GCC, LOC106306761, LOC106341317, LOC106335560, LOC106341805, LOC106306361, LOC106293146, LOC106330273, LOC106298080, LOC106334138, LOC106339496, LOC106335337, LOC106323840, LOC106307007, LOC106308011, LOC106343164, LOC106318958,
LOC106310959, LOC106303658, LOC106293798, LOC106339811, LOC106306429, LOC106304350, LOC106306168, LOC106334360, LOC106332280, LOC106312116, LOC106327890, LOC106329239, LOC106303918, LOC106308122, LOC106330682, LOC106312769, LOC106294817, LOC106317990, LOC106343189, LOC106342162, LOC106301023, LOC106344082, LOC106304645, LOC106296220, LOC106315503,
LOC106308957, LOC106305538, LOC106320980, LOC106293277, LOC106302046, LOC106321312, LOC106322573, LOC106330232, LOC106312710, LOC106335815, LOC106329186, LOC106294523, LOC106333502, LOC106297479, LOC106328417, LOC106324180, LOC106338723, LOC106327871, LOC106326759, LOC106331535, LOC106339132, LOC106305738, LOC106324505, LOC106332163, LOC106293077,
LOC106318398, LOC106314413, LOC106293393, LOC106334958, LOC106325981, LOC106334729, LOC106307563, LOC106315558, LOC106340415, LOC106307079, LOC106306955, LOC106308416, LOC106297425, LOC106337193, LOC106299932, LOC106298141, LOC106301562, LOC106337596, LOC106314603, LOC106311010, LOC106298953, LOC106329151, LOC106341804, LOC106318733, LOC106325954,
LOC106313908, LOC106297359, LOC106319602, LOC106313340, LOC106306483, LOC106313402, LOC106317464, LOC106338798, LOC106300066, LOC106295436, LOC106311562, LOC106293417, LOC106334205, LOC106295473, LOC106319767, LOC106308717, LOC106311751, LOC106341341, LOC106341221, LOC106336834, LOC106308291, LOC106324309, LOC106321267, LOC106325057, LOC106309656,
LOC106320390, LOC106332949, LOC106312188, LOC106297542, LOC106320911, LOC106330574, LOC106328755, LOC106324410, LOC106301851, LOC106333247, LOC106344724, LOC106324552, LOC106294500, LOC106311121, LOC106320886, LOC106324504, LOC106331290, LOC106334989, LOC106301094, LOC106340482, LOC106322809, LOC106337143, LOC106340843, LOC106327107, LOC106293811,
LOC106317947, LOC106302847, LOC106313986, LOC106341706, LOC106303675, LOC106314149, LOC106334856, LOC106309191, LOC106316330, LOC106305261, LOC106293445, LOC106308719, LOC106299467, LOC106305814, LOC106318484, LOC106316751, LOC106327123, LOC106298431, LOC106312304, LOC106321506, LOC106342667, LOC106338332, LOC106295461, LOC106344753, LOC106314462,
LOC106343224, LOC106337106, LOC106344159, LOC106304660, LOC106321234, LOC106334280, LOC106343604, LOC106332308, LOC106322311, LOC106307097, LOC106314344, LOC106293454, LOC106321624, LOC106302127, LOC106298962, LOC106309688, LOC106324479, LOC106322507, LOC106312218, LOC106343801, LOC106293608, LOC106301046, LOC106305938, LOC106333427, LOC106331753,
LOC106297670, LOC106295888, LOC106327332, LOC106306629, LOC106325961, LOC106322929, LOC106329086, LOC106324954, LOC106335823, LOC106328802, LOC106302049, LOC106308708, LOC106313212, LOC106311076, LOC106336595, LOC106299728, LOC106303270, LOC106297570, LOC106316976, LOC106306174, LOC106311017, LOC106307978, LOC106319145, LOC106310916, LOC106320417,
LOC106307651, LOC106310042, LOC106324699, LOC106309831, LOC106339973, LOC106338291, LOC106336648, LOC106310014, LOC106339701, LOC106335491, LOC106313466, LOC106330648, LOC106306592, LOC106304696, LOC106325888, LOC106342480, LOC106332293, LOC106326979, LOC106320067, LOC106292343, LOC106336502, LOC106339863, LOC106332190, LOC106328654, LOC106298412,
LOC106311981, LOC106337536, LOC106320844, LOC106305308, LOC106334624, LOC106300106, LOC106293095, LOC106327340, LOC106331612, LOC106342933, LOC106340899, LOC106307488, LOC106329161, LOC106305636, LOC106328736, LOC106342607, LOC106322711, LOC106298744, LOC106305076, LOC106301670, LOC106302919, LOC106335971, LOC106325389, LOC106340999, LOC106309976,
LOC106327733, LOC106345055, LOC106322575, LOC106304362, LOC106320309, LOC106306351, LOC106335918, LOC106310326, LOC106330290, LOC106342040, LOC106295209, LOC106296712, LOC106343409, LOC106341876, LOC106336279, LOC106342500, LOC106306137, LOC106308521, LOC106341734, LOC106300414, LOC106343327, LOC106308484, LOC106305714, LOC106295933, LOC106335993,
LOC106312127, LOC106341888, LOC106313106, LOC106314153, LOC106332869, LOC106312377, LOC106303415, LOC106299740, LOC106298081, LOC106309208, LOC106341709, LOC106322937, LOC106299249, LOC106317501, LOC106307883, LOC106307313, LOC106306758, LOC106316381, LOC106329941, LOC106309741, LOC106342681, LOC106292671, LOC106301204, LOC106299988, LOC106335706,
LOC106296107, LOC106339480, LOC106325000, LOC106341517, LOC106306256, LOC106305836, LOC106321883, LOC106343837, LOC106315415, LOC106302086, LOC106300635, LOC106317494, LOC106313145, LOC106322629, LOC106341786, LOC106327682, LOC106296394, LOC106293718, LOC106325265, LOC106338901, LOC106297070, LOC106319028, LOC106303001, LOC106335811, LOC106329004,
LOC106339722, LOC106314216, LOC106342592, LOC106301433, LOC106332807, LOC106326401, LOC106327638, LOC106303280, LOC106336816, LOC106332135, LOC106320752, LOC106292928, LOC106314520, LOC106333363, LOC106292425, LOC106332903, LOC106301069, LOC106332539, LOC106303614, LOC106307908, LOC106331392, LOC106309606, LOC106332212, LOC106328834, LOC106317335,
LOC106315441, LOC106342472, LOC106306380, LOC106335554, LOC106299536, LOC106295775, LOC106318457, LOC106311965, LOC106328161, LOC106342336, LOC106295184, LOC106320364, LOC106304954, LOC106316824, LOC106313913, LOC106310490, LOC106308759, LOC106325836, LOC106331057, LOC106306577, LOC106327456, LOC106293341, LOC106321771, LOC106337500, LOC106332020,
LOC106294751, LOC106335580, LOC106297663, LOC106336365, LOC106294097, LOC106301722, LOC106307130, LOC106320755, LOC106299834, LOC106316409, LOC106327842, LOC106324964, LOC106307388, LOC106300535, LOC106321763, LOC106320363, LOC106333908, LOC106293536, LOC106321410, LOC106295335, LOC106306763, LOC106323512, LOC106312117, LOC106322624, LOC106300618,
LOC106329736, LOC106319174, LOC106343824, LOC106343369, LOC106309682, LOC106342843, LOC106310133, LOC106293063, LOC106327505, LOC106338799, LOC106302727, LOC106343492, LOC106327070, LOC106318755, LOC106313629, LOC106323039, LOC106316323, LOC106308022, LOC106301145, LOC106311193, LOC106295428, LOC106298439, LOC106323772, LOC106338629, LOC106299797

Regulon: LOC106306406 targets
